Menaquinone biosynthesis in Aquimarina AD10

Genome GCF_003443715.1 (Bacteroidota); 8 of 12 orthologous groups present.

- MenF, Isochorismate synthase (COG1169; EC 5.4.4.2): D1816_RS05610 (WP_118501493.1, 360 aa)
- MenD, 2-succinyl-5-enolpyruvyl-6-hydroxy-3-cyclohexene-1-carboxylate synthase (COG1165; EC 2.2.1.9): D1816_RS05605 (WP_118501491.1, 573 aa)
- MenH, 2-succinyl-6-hydroxy-2,4-cyclohexadiene-1-carboxylate synthase (COG0596; EC 4.2.99.20): D1816_RS02075 (WP_118500983.1, 247 aa), D1816_RS03340 (WP_118501172.1, 289 aa), D1816_RS03345 (WP_118501173.1, 272 aa), D1816_RS04915 (WP_118501408.1, 289 aa), D1816_RS05215 (WP_066309612.1, 292 aa), D1816_RS05745 (WP_233565250.1, 255 aa), D1816_RS07735 (WP_118502029.1, 279 aa), D1816_RS07785 (WP_066318280.1, 357 aa), D1816_RS07925 (WP_066318368.1, 284 aa), D1816_RS08385 (WP_118502182.1, 273 aa), D1816_RS09820 (WP_066319151.1, 288 aa), D1816_RS10490 (WP_118502725.1, 279 aa), D1816_RS10915 (WP_118502825.1, 435 aa), D1816_RS11310 (WP_158597768.1, 338 aa), D1816_RS11570 (WP_066317787.1, 256 aa), D1816_RS12015 (WP_118503136.1, 295 aa), D1816_RS12570 (WP_066317190.1, 255 aa), D1816_RS13520 (WP_118503472.1, 321 aa), D1816_RS13840 (WP_118503548.1, 551 aa), D1816_RS16770 (WP_066315252.1, 259 aa), D1816_RS17195 (WP_118504442.1, 311 aa), D1816_RS20130 (WP_118505254.1, 292 aa), D1816_RS23845 (WP_066313946.1, 259 aa)
- MenE/FadK, O-succinylbenzoic acid-CoA ligase (COG0318; EC 6.2.1.26): D1816_RS01510 (WP_066311721.1, 588 aa), D1816_RS03380 (WP_232517345.1, 367 aa), D1816_RS05220 (WP_118501444.1, 528 aa), D1816_RS06095 (WP_118501598.1, 494 aa)
- MenB, 1,4-dihydroxy-2-naphthoyl-CoA synthase (COG0447; EC 4.1.3.36): D1816_RS05580 (WP_198403790.1, 280 aa)
- FadM, 1,4-dihydroxy-2-naphthoyl-CoA hydrolase (COG0824; EC 3.1.2.28): D1816_RS14125 (WP_118503649.1, 131 aa), D1816_RS14975 (WP_066320364.1, 158 aa), D1816_RS18225 (WP_118504708.1, 136 aa), D1816_RS25120 (WP_066311576.1, 134 aa), D1816_RS25350 (WP_118506158.1, 160 aa)
- MenA, 1,4-dihydroxy-2-naphthoate polyprenyltransferase (COG1575; EC 2.5.1.74): D1816_RS03360 (WP_118501175.1, 299 aa)
- Add, 6-amino-6-deoxyfutalosine deaminase (COG1816; EC 3.5.4.40): D1816_RS24695 (WP_198403824.1, 339 aa)
Not found in this genome: MenC (COG1441), MqnA (COG1427), MtnN (COG0775), MqnD (COG2107)
